Organism: Nocardioides mesophilus. Proteins placed by automatic annotation (unreviewed entries).

Sub-pathway: (S)-dihydroorotate from bicarbonate
Step 1 of 3: carbamoyl-phosphate synthase (glutamine-hydrolyzing) (EC 6.3.5.5); glutaminase (EC 3.5.1.2). Genes: carA (H9L09_19165, A0A7G9RAC9)
  hydrogencarbonate + L-glutamine + 2 ATP + H2O = carbamoyl phosphate + L-glutamate + 2 ADP + phosphate + 2 H(+) [RHEA:18633]
  L-glutamine + H2O = L-glutamate + NH4(+) [RHEA:15889]
Step 1 of 3: carbamoyl-phosphate synthase (glutamine-hydrolyzing) (EC 6.3.5.5); carbamoyl-phosphate synthase (ammonia) (EC 6.3.4.16). Genes: carB (H9L09_19170, A0A7G9RAD0)
  hydrogencarbonate + L-glutamine + 2 ATP + H2O = carbamoyl phosphate + L-glutamate + 2 ADP + phosphate + 2 H(+) [RHEA:18633]
  hydrogencarbonate + NH4(+) + 2 ATP = carbamoyl phosphate + 2 ADP + phosphate + 2 H(+) [RHEA:18029]
Step 2 of 3: aspartate carbamoyltransferase (EC 2.1.3.2). Genes: pyrB (H9L09_19150, A0A7G9RAC6)
  carbamoyl phosphate + L-aspartate = N-carbamoyl-L-aspartate + phosphate + H(+) [RHEA:20013]
Step 3 of 3: dihydroorotase (EC 3.5.2.3). Genes: pyrC (H9L09_19155, A0A7G9RAC7)
  (S)-dihydroorotate + H2O = N-carbamoyl-L-aspartate + H(+) [RHEA:24296]

Sub-pathway: orotate from (S)-dihydroorotate (quinone route)
Step 1 of 1: dihydroorotate dehydrogenase (quinone) (EC 1.3.5.2). Genes: pyrD (H9L09_19175, A0A7G9RAD1)
  (S)-dihydroorotate + a quinone = orotate + a quinol [RHEA:30187]

Sub-pathway: UMP from orotate
Step 1 of 2: orotate phosphoribosyltransferase (EC 2.4.2.10). Genes: pyrE (H9L09_07560, A0A7G9RF23)
  orotidine 5'-phosphate + diphosphate = orotate + 5-phospho-alpha-D-ribose 1-diphosphate [RHEA:10380]
Step 2 of 2: orotidine-5'-phosphate decarboxylase (EC 4.1.1.23). Genes: pyrF (H9L09_19190, A0A7G9RAD2)
  orotidine 5'-phosphate + H(+) = UMP + CO2 [RHEA:11596]

Not placed at a step:
Other members. Genes: H9L09_19185 (A0A7G9RHT7)

Pathway: UMP biosynthesis via de novo pathway (pyrimidine metabolism) in Nocardioides mesophilus.
